# Tp6g07070 targets

Organism: Thellungiella parvula
Source: PlantRegMap
Method: promoter scan with the factor's binding motif, no further support

Genes with the motif in their promoter (117):
Tp5g22790 Tp6g01340 Tp4g25010 Tp1g05480 Tp5g24380 Tp2g10840 Tp5g27770 Tp7g10910 Tp5g06020 Tp3g33050 Tp6g19260 Tp1g24950 Tp2g24710 Tp4g22190 Tp2g05600 Tp1g27620 Tp1g01940 Tp1g21020 Tp7g22230 Tp5g02800 Tp2g04020 Tp1g16720 Tp7g23870 Tp1g09940 Tp7g25380
Tp2g11360 Tp5g18280 Tp1g12610 Tp5g05870 Tp6g03650 Tp1g08730 Tp5g26310 Tp3g00100 Tp1g18770 Tp1g01250 Tp6g13450 Tp1g22660 Tp6g38770 Tp7g29680 Tp6g07440 Tp1g37700 Tp4g03670 Tp3g16870 Tp6g22790 Tp4g18530 Tp4g29290 Tp6g13490 Tp7g21730 Tp4g02750 Tp2g08420
Tp6g38760 Tp1g18780 Tp4g00700 Tp3g17320 Tp5g25370 Tp2g17870 Tp3g23340 Tp5g03370 Tp2g22060 Tp7g30740 Tp4g05930 Tp3g33060 Tp2g29020 Tp5g35070 Tp1g04090 Tp7g23760 Tp5g14530 Tp2g07820 Tp6g22500 Tp5g14930 Tp4g26590 Tp3g09560 Tp3g10440 Tp3g09540 Tp4g23600
Tp1g04260 Tp1g19110 Tp3g19180 Tp7g32230 Tp3g14270 Tp2g09350 Tp4g17610 Tp6g03090 Tp7g18320 Tp3g18960 Tp2g00610 Tp2g08500 Tp3g13190 Tp2g04400 Tp7g29910 Tp1g27970 Tp4g24870 Tp3g12820 Tp7g12720 Tp5g21750 Tp2g27290 Tp4g12710 Tp7g01340 Tp2g16850 Tp3g08990
Tp6g38810 Tp1g32720 Tp6g34860 Tp6g29860 Tp6g09710 Tp5g05650 Tp7g37430 Tp6g36140 Tp2g22850 Tp6g30860 Tp7g32220 Tp4g21400 Tp6g05510 Tp7g36080 Tp4g05030 Tp6g17400 Tp7g25690
